Leptin signaling
Organism: Gallus gallus. WikiPathways WP2034.
This pathway was inferred from Homo sapiens pathway WP2034.gpml (WP2034_r137628) with a 88.0% conversion rate.
Classified as: leptin system pathway

Leptin is a peptide hormone mainly synthesised and secreted from adipocytes. It is also expressed in other tissues including placenta, stomach and skeletal muscle. Leptin mediates its effects by binding to its receptor, leptin receptor (LEPR). LEPR belongs to gp130 family of cytokine receptor. LEPR is expressed in many tissues such as brain, adipose tissue, heart, placenta, lung and liver. Alternative splicing of LEPR results in six different isoforms, LEPRa, LEPRb, LEPRc, LEPRd, LEPRe and LEPRf. LEPRb is the longest isoform and possess signaling capacity. The role of other isoforms in leptin signaling is not clear. Leptin plays a major role in the regulation of energy homeostasis and regulate food intake and energy expenditure. Leptin is found to be transported to various regions of the brain across blood brain barrier. Impairment in leptin signaling across the blood brain barrier induces leptin resistance and thus obesity. Leptin is known to regulate reproduction, bone homeostasis and immune signaling. Leptin is also implicated in various physiological processers such as angiogenesis and hematopoiesis. LEPRb forms a homodimer and binds to leptin in 1:1 stoichiometry. This tetrameric receptor/ ligand complex appears to be essential for signaling. Leptin receptor lacks intrinsic kinase activity. It mediates multiple signaling pathways by binding to cytoplasmic kinases such as Janus Kinase 2 (JAK2). Activation of JAK2 by leptin promotes the tyrosine phosphorylation of LEPRb at Tyr-986, Try-1078 and Tyr-1141, thus activating LEPRb. Activation of leptin receptor with leptin activates signaling modules such as JAK/STAT, RAS/RAF/MAPK, IRS1/PI-3K, PLCγ and AMPK/ACC modules. Tyrosine phosphorylation of LEPRb induces binding of STATs to LEPRb. Binding of STATs to the phosphorylated residues of LEPR leads to the JAK2 mediated tyrosine phosphorylation and activation of STATs. Activated STATs translocate to the nucleus and induces expression of genes such as suppressor of cytokine signaling 3 (SOCS3) and TIMP metallopeptidase inhibitor 1 (TIMP1). SOCS3 mediates feedback inhibition of leptin pathway by binding to Tyr-986 residue of LEPR. Cytosolic PTP1B also negatively regulates leptin pathway by dephosphorylating JAK2 and STAT3. Binding of leptin to its receptor results in the phosphorylation of PTPN1. Phosphorylated PTPN11 provides a docking site for GRB2, resulting in the activation of ERK module through RAS-RAF-MEK signaling. Leptin induces the activation of PI-3K by promoting the interaction and formation of SH2B/JAK2/IRS complex. Activation PI-3K mediates the activation of activation of protein kinases such as protein kinase B (AKT1) and downstream signaling cascades such as mammalian target of rapamycin (MTOR), nitric oxide synthase 3 (NOS3) and phosphodiesterase 3A, cGMP-inhibited (PDE3A). Activated AKT also regulates glycogen synthase kinase 3 alpha/beta (GSK3A/B) proteins. IkappaB kinases (IKKs) are activated in response to AKT activation. Activated IKKs induce nuclear translocation of NF-kappaB. Leptin also regulates 5'-AMP-activated protein kinase (AMPK) signaling. AMPK function as energy sensor and is activated in response to rise in AMP to ATP ratio. Activated AMPK regulate fatty acid biosymthesis by regulating the activity the enzyme, fatty acid biosynthesis-acetyl-CoA carboxylase (ACC). PLC gamma is activated in response to leptin signaling. Activated PLC gamma regulate intracellular calcium levels and also protein kinase C activation by hydrolysing phospholipid phosphatidylinositol-4,5-bisphosphate (PIP2) to inositol 1,4,5-triphosphate (IP3) and diacylglycerol (DAG).

Please access this pathway at NetSlim database.
If you use this pathway, please cite the following paper: Nanjappa, V., Raju, R., Muthusamy, B., Sharma, J., Thomas, J. K., Nidhina, P. A. H., Harsha, H. C., Pandey, A., Anilkumar G. and Prasad, T. S. K. (2011). A comprehensive curated reaction map of leptin signaling pathway. Journal of Proteomics and Bioinformatics. 4, 184-189.

Proteins on this pathway have targeted assays available via the CPTAC Assay Portal.

Steps of the pathway (the order is not curated; it follows the arrows of the diagram):
1. vesicle -- Ligand
2. SOCS3 inhibits LEPR
3. SOCS3 inhibits JAK2 {P}
4. LEPR leads to KPNA4
5. LEPR leads to ERBB2 {P}
6. PTPN1 leads to JAK2 {P} (PTPN1 dephosphorylates JAK2 and negatively regulates leptin signaling.)
7. JAK2 {P} leads to LEPR (Stimulation of leptin receptor with leptin induces tyrosine phosphorylation of LEPR by JAK2 in 293T cells transfected with leptin receptor.)
8. JAK2 {P} is converted to JAK2 {P}
9. JAK2 {P} leads to STAT3 {P}
10. JAK2 {P} leads to IRS1 {P}
11. JAK2 {P} leads to STAT5A {P}
12. JAK2 {P} leads to STAT1 {P}
13. SHC1 {P} leads to GRB2
14. GRB2 leads to SOS1 (dashed line)
15. SOS1 leads to H-RAS {GTP} (dashed line)
16. H-RAS {GTP} leads to RAF1 {P} (dashed line)
17. RAF1 {P} leads to MAP2K1 {P} (dashed line)
18. MAP2K1 {P} leads to MAPK3 {P}
19. FYN {P} leads to IRS1 {P}
20. RHOA leads to ROCK1 (dashed line)
21. PTPN11 {P} leads to JAK2 {P}
22. PTPN11 {P} leads to GRB2
23. IP3 leads to Ca2+ signaling (dashed line)
24. Ca2+ signaling leads to FOXO1 {P} (dashed line)
25. DAG leads to PKC pathway (dashed line)
26. AKT1 {P} leads to BAD {P} (dashed line)
27. MTOR {P} leads to RPS6KB1 {P} (dashed line)
28. MTOR {P} leads to EIF4EBP1 {P} (dashed line)
29. MTOR {P} leads to EIF4E {P} (dashed line)
30. RPS6KB1 {P} leads to RPS6 {P} (dashed line)
31. EIF4EBP1 {P} -> IL1RN RNA (transcription/translation)
32. EIF4EBP1 {P} -> IL1B RNA (transcription/translation)
33. CY is converted to NU
34. NU is converted to CY
35. PRKAA2 {P} leads to ACACA {P} (dashed line)
36. STAT3 leads to KHDRBS1 {P}
37. STAT3 leads to ESR1
38. STAT3 leads to STAT3 {P} (dashed line)
39. STAT1 leads to STAT1 {P} (dashed line)
40. SOCS7 inhibits STAT1 {P}
41. SH2B1 leads to PIK3R1 {P} (Stimulation of leptin receptor with leptin induces the interaction of IRS with PIK3R1 and PIK3R2 in HEK293, SH-SY5Y cells and mouse skeletal muscle.)
42. PIK3R1 {P} leads to PIP3 (dashed line)
43. PIP3 leads to PIP2 (dashed line)
44. ACACB {P} leads to Regulation of (dashed line)
45. PTEN {P} inhibits PIK3R1 {P}
46. ROCK2 leads to CFL2 {P} (dashed line)
47. CFL2 {P} leads to Actin cytoskeletal (dashed line)
48. STAT3 leads to STAT1 {P} (dashed line)
49. PIK3R2 {P} leads to AKT1 {P} (dashed line)
50. ESR1 leads to ESR1 (dashed line)
51. reorganization leads to MAPK14 {P} (dashed line)
52. MAPK3 {P} leads to CREB1 {P} (dashed line)
53. MAPK3 {P} leads to ELK1 {P} (dashed line)
54. MAPK3 {P} leads to RPS6KA1 {P} (dashed line)
55. CREB1 {P} leads to CREB1 {P} (dashed line)
56. CREB1 {P} -> CCND1 RNA (transcription/translation)
57. RPS6KA1 {P} inhibits RELA {P}
58. RELA {P} -> BAX RNA (transcription/translation)
59. IKBKG {P} leads to NFKB1 (dashed line)
60. NFKB1 leads to (RELA {P}, REL, NFKB1) (dashed line)
61. (RELA {P}, REL, NFKB1) -> BCL2L1 RNA (transcription/translation)
62. cAMP leads to AMP (dashed line)
63. ESR1 leads to STAT3
64. STAT3 leads to SP1
65. STAT3 leads to NCOA1
66. STAT3 -> TIMP1 RNA (transcription/translation)

Also drawn, without a connecting line: LEP

Gene products (72): LEPR, STAT1, PLCG2, SHC1, JAK2, PLCG1, RAF1, GRB2, NCOA1, LEP, PIK3R2, PIK3R1, STAT3, SH2B1, SP1, KHDRBS1, SOCS7, PTPN11, SOCS3, ERBB2, KPNA4, ESR1, FYN, SRC, FOXO1, MTOR, AKT1, RELA, CISH, SOCS2, IKBKG, CHUK, IKBKB, ACACB, MAPK8, EIF4E, EIF4EBP1, STAT5A, GSK3B, PTEN, MAP2K2, MAP2K1, MAPK14, ACACA, GSK3A, NOS3, PTK2, CFL2, RPS6, CREB1, PRKAA2, RPS6KA1, IRS1, SOS1, H-RAS, MAPK3, PTPN1, PDE3B, NFKB1, REL, BCL2L1, RPS6KB1, IL1RN, IL1B, PRKAA1, CCND1, JAK1, RHOA, ROCK1, CDC42, RAC1, ROCK2

Diagram labels: Legend; mRNA; Protein; Enzyme complex; Auto catalysis; Acetylation; Methylation; Demethylation; Palmitoylation; Proteolytic cleavage; Induced catalysis; Induced activation; Small molecule; Molecule; Translocation; Plasma membrane; Cytoplasm; Extracellular; Endosome; Endoplasmic reticulum; Golgi apparatus; Mitochondrion; Nucleus
References:
- Kandasamy K et al. (2010) NetPath: a public resource of curated signal transduction pathways. Genome Biol. PMID 20067622